AMP biosynthesis via de novo pathway in Ktedonosporobacter rubrisoli

Class: Purine metabolism. Proteins placed by automatic annotation (unreviewed entries).

Sub-pathway: AMP from IMP
Step 1 of 2: adenylosuccinate synthase (EC 6.3.4.4). Genes: purA (EPA93_00920, A0A4P6JHW1), purA (EPA93_42185, A0A4P6K283)
  IMP + L-aspartate + GTP = N(6)-(1,2-dicarboxyethyl)-AMP + GDP + phosphate + 2 H(+) [RHEA:15753]
Step 2 of 2: adenylosuccinate lyase (EC 4.3.2.2). Genes: EPA93_39720 (A0A4P6K0V7)
  N(6)-(1,2-dicarboxyethyl)-AMP = fumarate + AMP [RHEA:16853]
  (2S)-2-[5-amino-1-(5-phospho-beta-D-ribosyl)imidazole-4-carboxamido]succinate = 5-amino-1-(5-phospho-beta-D-ribosyl)imidazole-4-carboxamide + fumarate [RHEA:23920]
